RNA biosynthesis > RNA polymerase II-dependent transcription > transcription initiation
Olea europaea, MapMan bin assignment (PLAZA 5.0)

Identifier: 15.3.3
Parent bin: RNA biosynthesis > RNA polymerase II-dependent transcription
Child terms with annotated genes: RNA biosynthesis > RNA polymerase II-dependent transcription > transcription initiation > TFIIa basal transcription factor heterodimer (5); RNA biosynthesis > RNA polymerase II-dependent transcription > transcription initiation > basal transcription factor (TFIIb) (5); RNA biosynthesis > RNA polymerase II-dependent transcription > transcription initiation > TFIIe basal transcription factor heterodimer (3); RNA biosynthesis > RNA polymerase II-dependent transcription > transcription initiation > TFIIf basal transcription factor heterodimer (5); RNA biosynthesis > RNA polymerase II-dependent transcription > transcription initiation > TFIIh basal transcription factor complex (13); RNA biosynthesis > RNA polymerase II-dependent transcription > transcription initiation > TATA box-binding protein (TBP) regulation (8); RNA biosynthesis > RNA polymerase II-dependent transcription > transcription initiation > SNAP snRNA transcription factor complex (4)

RNA biosynthesis > RNA polymerase II-dependent transcription > transcription initiation > TFIIa basal transcription factor heterodimer (5):
- Oeu007659.1
- Oeu033634.1
- Oeu038169.3
- Oeu040884.1
- Oeu053891.1

RNA biosynthesis > RNA polymerase II-dependent transcription > transcription initiation > basal transcription factor (TFIIb) (5):
- Oeu038108.1
- Oeu023116.1
- Oeu008169.1
- Oeu062953.1
- Oeu008166.1

RNA biosynthesis > RNA polymerase II-dependent transcription > transcription initiation > TFIIe basal transcription factor heterodimer (3):
- Oeu058326.2
- Oeu028567.1
- Oeu050638.1

RNA biosynthesis > RNA polymerase II-dependent transcription > transcription initiation > TFIIf basal transcription factor heterodimer (5):
Oeu044421.3, Oeu026107.1, Oeu046234.2, Oeu002760.2, Oeu030403.2

RNA biosynthesis > RNA polymerase II-dependent transcription > transcription initiation > TFIIh basal transcription factor complex (13):
- Oeu005536.2
- Oeu012104.3
- Oeu015966.1
- Oeu017728.1
- Oeu022164.1
- Oeu024691.1
- Oeu026957.1
- Oeu030097.4
- Oeu031798.1
- Oeu035057.1
- Oeu061231.1
- Oeu062684.4
- Oeu064081.1

RNA biosynthesis > RNA polymerase II-dependent transcription > transcription initiation > TATA box-binding protein (TBP) regulation (8):
- Oeu001006.1
- Oeu007492.1
- Oeu008246.1
- Oeu013061.1
- Oeu013062.1
- Oeu013452.1
- Oeu026040.2
- Oeu031816.1

RNA biosynthesis > RNA polymerase II-dependent transcription > transcription initiation > SNAP snRNA transcription factor complex (4):
- Oeu016938.2
- Oeu032454.1
- Oeu032455.1
- Oeu040446.1
